# Carbohydrate metabolism > nucleotide sugar biosynthesis > UDP-D-glucuronic acid biosynthesis > myo-inositol oxidation pathway (MIOP) > D-glucuronic acid kinase

Organism: Cucumis sativus
Source: MapMan bin assignment (MapMan store resource 536)

Genes assigned to this bin (1):
- csav3_5g027030

Identifier: 3.13.3.2.2
Parent bin: Carbohydrate metabolism > nucleotide sugar biosynthesis > UDP-D-glucuronic acid biosynthesis > myo-inositol oxidation pathway (MIOP)
